Organism: Microstroma glucosiphilum. Proteins placed by automatic annotation (unreviewed entries).

Other members. Genes: BCV69DRAFT_290923 (A0A316U2Z0), BCV69DRAFT_255631 (A0A316UD29)

Pathway: fatty acid beta-oxidation (lipid metabolism) in Microstroma glucosiphilum.
